One subsystem of EMBL GEMs Neorickettsia helminthoeca str Oregon, a genome-scale metabolic model of Neorickettsia helminthoeca str Oregon: 5 reactions and 3 genes.
The model file names no subsystems; reactions are grouped by the subsystem or pathway that their identifiers have in BiGG, VMH, KEGG or MetaCyc, so a group may be only a fragment of its pathway.

reaction | equation | compartment | EC | gene rule | PMID
Acetylornithine transaminase | N2-Acetyl-L-ornithine + 2-Oxoglutarate <-> N-Acetyl-L-glutamate 5-semialdehyde + L-Glutamate | cytosol | 2.6.1.11 | WP_038560077.1 | -
N-acetylornithine deacetylase | N-Acetyl-L-glutamate 5-semialdehyde + H2O -> Acetate + L-Glutamate 5-semialdehyde | cytosol | - | - | -
N-acetylglutamate synthase | Acetyl-CoA + L-Glutamate -> N-Acetyl-L-glutamate + Coenzyme A + H+ | cytosol | 2.3.1.1 | - | -
Carbamoyl-phosphate synthase (glutamine-hydrolysing) | 2 ATP + L-Glutamine + H2O + Bicarbonate -> 2 ADP + Carbamoyl phosphate + L-Glutamate + 2 H+ + Phosphate | cytosol | 6.3.5.5 | WP_038558971.1 or WP_038559472.1 or (WP_038558971.1 and WP_038559472.1) | -
Ornithine transaminase | 2-Oxoglutarate + Ornithine -> L-Glutamate + L-Glutamate 5-semialdehyde | cytosol | 2.6.1.13 | WP_038560077.1 | -

Genes: WP_038560077.1, WP_038558971.1, WP_038559472.1

Subsystem: Arginine and proline metabolism